Organism: Saccharum spontaneum
Source: MapMan bin assignment (PLAZA 5.0)

Genes assigned to this bin (8):
Sspon.01G0004560-1A, Sspon.01G0004560-3C, Sspon.01G0004560-1P, Sspon.01G0001930-3D, Sspon.01G0001930-1A, Sspon.03G0030530-2D, Sspon.01G0001930-1T, Sspon.01G0004560-2B

MapMan bin: Protein biosynthesis > ribosome biogenesis > small ribosomal subunit (SSU) > SSU proteome > component RPSa
Identifier: 17.1.3.1.1
Parent bin: Protein biosynthesis > ribosome biogenesis > small ribosomal subunit (SSU) > SSU proteome
